Organism: Donghicola tyrosinivorans. Proteins placed by automatic annotation (unreviewed entries).

Sub-pathway: UDP-alpha-D-glucuronate from UDP-alpha-D-glucose
Step 1 of 1: UDP-glucose 6-dehydrogenase (EC 1.1.1.22). Genes: CLV74_10627 (A0A2T0WRM4)
  UDP-alpha-D-glucose + 2 NAD(+) + H2O = UDP-alpha-D-glucuronate + 2 NADH + 3 H(+) [RHEA:23596]

Pathway: UDP-alpha-D-glucuronate biosynthesis (nucleotide-sugar biosynthesis) in Donghicola tyrosinivorans.
